Pulmonary Fibrosis and/or Bone Marrow Failure Syndrome, Telomere-Related, 8
Mus musculus, Rat Genome Database disease ontology annotations

An autosomal dominant disorder characterized by the onset of progressive pulmonary fibrosis in adulthood. Caused by heterozygous mutation in the POT1 gene on chromosome 7q31.

Identifier: DOID:9005799
Synonyms: PFBMFT8
Parent terms: is a Pulmonary Fibrosis and/or Bone Marrow Failure Syndrome, Telomere-Related
Evidence codes: ISO sequence orthology

Genes annotated directly (1):
- Pot1a (protection of telomeres 1A): ISO from OMIM; ISO from ClinVar PMID:17576681
